Prephenate biosynthesis in Thauera chlorobenzoica

Class: Metabolic intermediate biosynthesis. Proteins placed by automatic annotation (unreviewed entries).

Sub-pathway: prephenate from chorismate
Step 1 of 1: chorismate mutase (EC 5.4.99.5); prephenate dehydratase (EC 4.2.1.51). Genes: Tchl_2049 (A0A1H5SAZ4)
  chorismate = prephenate [RHEA:13897]
  prephenate + H(+) = 3-phenylpyruvate + CO2 + H2O [RHEA:21648]
